Organism: Aromatoleum aromaticum EbN1. Proteins placed by automatic annotation (unreviewed entries).

Sub-pathway: N(2)-acetyl-L-ornithine from L-glutamate
Step 1 of 4: amino-acid N-acetyltransferase (EC 2.3.1.1). Genes: argA (ebA1090, Q5P7L5)
  L-glutamate + acetyl-CoA = N-acetyl-L-glutamate + CoA + H(+) [RHEA:24292]
Step 4 of 4: acetylornithine transaminase (EC 2.6.1.11). Genes: argD (ebA5095, Q5P0Z9)
  N(2)-acetyl-L-ornithine + 2-oxoglutarate = N-acetyl-L-glutamate 5-semialdehyde + L-glutamate [RHEA:18049]

Sub-pathway: carbamoyl phosphate from bicarbonate
Step 1 of 1: carbamoyl-phosphate synthase (glutamine-hydrolyzing) (EC 6.3.5.5). Genes: carA (ebA4813, Q5P1G5)
  hydrogencarbonate + L-glutamine + 2 ATP + H2O = carbamoyl phosphate + L-glutamate + 2 ADP + phosphate + 2 H(+) [RHEA:18633]
  L-glutamine + H2O = L-glutamate + NH4(+) [RHEA:15889]
Step 1 of 1: carbamoyl-phosphate synthase (glutamine-hydrolyzing) (EC 6.3.5.5); carbamoyl-phosphate synthase (ammonia) (EC 6.3.4.16). Genes: carB (ebA4815, Q5P1G4)
  hydrogencarbonate + L-glutamine + 2 ATP + H2O = carbamoyl phosphate + L-glutamate + 2 ADP + phosphate + 2 H(+) [RHEA:18633]
  hydrogencarbonate + NH4(+) + 2 ATP = carbamoyl phosphate + 2 ADP + phosphate + 2 H(+) [RHEA:18029]

Pathway: L-arginine biosynthesis (amino-acid biosynthesis) in Aromatoleum aromaticum EbN1.
